Organism: Gossypium hirsutum
Source: MapMan bin assignment (PLAZA 5.0)

Genes assigned to this bin (7):
Gohir.A11G295500, Gohir.D11G311400, Gohir.D01G021400, Gohir.D01G021300, Gohir.A01G023400, Gohir.D09G054600, Gohir.A09G055700

MapMan bin: Lipid metabolism > lipid degradation > fatty acid degradation > peroxisomal long-chain acyl-CoA synthetase (LACS6/7)
Identifier: 5.7.3.1
Parent bin: Lipid metabolism > lipid degradation > fatty acid degradation
